CTP biosynthesis via de novo pathway in Brevundimonas basaltis

Class: Pyrimidine metabolism. Proteins placed by automatic annotation (unreviewed entries).

Sub-pathway: UDP from UMP (UMPK route)
Step 1 of 1: UMP kinase (EC 2.7.4.22). Genes: pyrH (HNQ67_000357, A0A7W8HVW0)
  UMP + ATP = UDP + ADP [RHEA:24400]

Sub-pathway: CTP from UDP
Step 2 of 2: CTP synthase (glutamine hydrolyzing) (EC 6.3.4.2). Genes: pyrG (HNQ67_000384, A0A7W8HXG3)
  UTP + L-glutamine + ATP + H2O = CTP + L-glutamate + ADP + phosphate + 2 H(+) [RHEA:26426]
  UTP + NH4(+) + ATP = CTP + ADP + phosphate + 2 H(+) [RHEA:16597]
  L-glutamine + H2O = L-glutamate + NH4(+) [RHEA:15889]
